Vegetative structure development

Organism: Dioscorea rotundata
Source: Plant Reactome R-DRO-9031670; GO: developmental vegetative growth (GO:0080186)

Inferred computationally, by protein orthology, from the curated rice pathway; names of forms and residue numbers follow that pathway's proteins.

Parent pathway: Growth and developmental processes
Child pathways:
- Root structure development

Genes (sub-pathways included) (34): DRNTG_00877, DRNTG_09699, DRNTG_11820, DRNTG_12220, DRNTG_15919, DRNTG_19196, DRNTG_19717, DRNTG_31475, LOC120249373, LOC120249525, LOC120252875, LOC120253045, LOC120256324, LOC120257981, LOC120258060, LOC120258508, LOC120258831, LOC120262181, LOC120262801, LOC120263453, LOC120265436, LOC120265460, LOC120267031, LOC120270177, LOC120275722, LOC120276985, LOC120277067, LOC120277318, LOC120278952, LOC120280425, LOC120282010, LOC120283469, LOC120283831, LOC120284128